# Lipid metabolism > lipid degradation > fatty acid degradation > alternative beta-oxidation > monofunctionial hydroxyacyl-CoA dehydrogenase

Organism: Gossypium hirsutum
Source: MapMan bin assignment (PLAZA 5.0)

Genes assigned to this bin (2):
- Gohir.A02G051000
- Gohir.D02G055900

Identifier: 5.7.3.3.2
Parent bin: Lipid metabolism > lipid degradation > fatty acid degradation > alternative beta-oxidation
